MapMan bin: RNA processing > mRNA sequestration
Species: Pisum sativum
Database: MapMan bin assignment (PLAZA 5.0)
Identifier: 16.8
Parent bin: RNA processing
Child terms with annotated genes: RNA processing > mRNA sequestration > mRNA endoribonuclease (G3BP) (6); RNA processing > mRNA sequestration > mRNA-binding regulatory factor (TZF) (17); RNA processing > mRNA sequestration > mRNA-binding regulatory factor (UBP1) (3); RNA processing > mRNA sequestration > mRNA-binding regulatory factor (RBP45/47) (6); RNA processing > mRNA sequestration > ribonuclease (TSN) (4)

RNA processing > mRNA sequestration > mRNA endoribonuclease (G3BP) (6):
Psat0s2539g0040, Psat3g053920, Psat3g149680, Psat4g047640, Psat6g107720, Psat7g133680

RNA processing > mRNA sequestration > mRNA-binding regulatory factor (TZF) (17):
- Psat1g049520
- Psat2g031760
- Psat2g058000
- Psat3g071800
- Psat4g191640
- Psat5g037640
- Psat5g129000
- Psat5g155680
- Psat5g155760
- Psat5g155800
- Psat5g157960
- Psat5g158040
- Psat5g187480
- Psat5g207720
- Psat5g273280
- Psat7g019120
- Psat7g168280

RNA processing > mRNA sequestration > mRNA-binding regulatory factor (UBP1) (3):
Psat4g018920, Psat4g167280, Psat5g023840

RNA processing > mRNA sequestration > mRNA-binding regulatory factor (RBP45/47) (6):
Psat0s2707g0080, Psat1g181680, Psat7g122000, Psat5g044160, Psat4g007360, Psat5g286480

RNA processing > mRNA sequestration > ribonuclease (TSN) (4):
Psat0s836g0040 Psat3g062200 Psat5g226240 Psat7g040120
